One subsystem of EMBL GEMs Sinomonas humi MUSC 117, a genome-scale metabolic model of Sinomonas humi MUSC 117: 3 reactions and 3 genes.
The model file names no subsystems; reactions are grouped by the subsystem or pathway that their identifiers have in BiGG, VMH, KEGG or MetaCyc, so a group may be only a fragment of its pathway.

- D-Fructose 1-phosphate <-> Dihydroxyacetone phosphate + D-Glyceraldehyde in the cytosol. D Fructose 1 phosphate D glyceraldehyde 3 phosphate lyase (EC 4.1.2.13), encoded by WP_081998610.1.
- H+ [extracellular space] + L-Rhamnose [extracellular space] -> H+ [cytosol] + L-Rhamnose [cytosol]. L-rhamnose transport via proton symport, no gene assigned.
- Nicotinamide adenine dinucleotide + D-Sorbitol -> D-Fructose + H+ + Nicotinamide adenine dinucleotide - reduced in the cytosol. D sorbitol dehydrogenase  D fructose producing (EC 1.1.1.15), encoded by WP_043119234.1 or WP_052207035.1.

Genes: WP_081998610.1, WP_043119234.1, WP_052207035.1

Subsystem: Fructose and mannose metabolism